L-tryptophan biosynthesis in Trueperella pecoris

Class: Amino-acid biosynthesis. Proteins placed by automatic annotation (unreviewed entries).

Sub-pathway: L-tryptophan from chorismate
Step 4 of 5: indole-3-glycerol-phosphate synthase (EC 4.1.1.48). Genes: trpC (INS88_05185, A0A7M1QRT3)
  1-(2-carboxyphenylamino)-1-deoxy-D-ribulose 5-phosphate + H(+) = (1S,2R)-1-C-(indol-3-yl)glycerol 3-phosphate + CO2 + H2O [RHEA:23476]
Step 5 of 5: tryptophan synthase (EC 4.2.1.20). Genes: trpB (INS88_05180, A0A7M1QS77), trpB (INS88_06075, A0A7M1QSU0), trpA (INS88_05175, A0A7M1QU90)
  (1S,2R)-1-C-(indol-3-yl)glycerol 3-phosphate + L-serine = D-glyceraldehyde 3-phosphate + L-tryptophan + H2O [RHEA:10532]
